Organism: Allium sativum
Source: MapMan bin assignment (PLAZA 5.0)

Genes assigned to this bin (51):
Asa0G00012, Asa6G05796, Asa8G05220, Asa2G00446, Asa3G01451, Asa0G00011, Asa6G00928, Asa8G00800, Asa2G05423, Asa6G06579, Asa2G00443, Asa6G03174, Asa8G00797, Asa7G04131, Asa5G01518, Asa6G03352, Asa5G03354, Asa6G07138, Asa7G03967, Asa7G02629, Asa6G05069, Asa2G00237, Asa2G04938, Asa5G00136, Asa6G02657,
Asa5G02056, Asa0G03376, Asa4G02090, Asa5G03646, Asa5G04742, Asa5G04646, Asa3G04574, Asa6G00303, Asa8G00513, Asa0G04955, Asa6G06728, Asa4G03041, Asa7G01760, Asa5G01585, Asa6G04801, Asa2G05422, Asa6G06640, Asa2G00240, Asa6G04430, Asa8G03496, Asa6G02143, Asa2G03969, Asa6G03543, Asa8G04589, Asa0G02944,
Asa4G03717

MapMan bin: RNA biosynthesis > transcriptional regulation > transcription factor (GRAS)
Identifier: 15.5.12
Parent bin: RNA biosynthesis > transcriptional regulation
